# Lipid metabolism > lipid A biosynthesis > tetra-acyl-disaccharide kinase (LpxK)

Organism: Citrus clementina
Source: MapMan bin assignment (PLAZA 5.0)

Genes assigned to this bin (1):
- LOC18054597 (probable tetraacyldisaccharide 4'-kinase, mitochondrial)

Identifier: 5.6.5
Parent bin: Lipid metabolism > lipid A biosynthesis
